A KEGG organism pathway
Organism: Streptomyces formicae (Prokaryotes > Bacteria > Actinomycetota > Streptomyces)
Derived from the reference map by orthology, which does not show that the pathway is active here.

## Reaction sequence 1
Step 1: L-Methionine => S-Adenosyl-L-methionine. Orthophosphate + Diphosphate + S-Adenosyl-L-methionine <=> ATP + L-Methionine + H2O (R00177, EC 2.5.1.6). Catalysed by S-adenosylmethionine synthetase: KY5_1259c.
Step 2: S-Adenosyl-L-methionine => S-Adenosyl-L-homocysteine. S-Adenosyl-L-methionine + DNA cytosine <=> S-Adenosyl-L-homocysteine + 5-Methylcytosine in DNA (R04858, EC 2.1.1.37). Catalysed by DNA (cytosine-5)-methyltransferase 1: KY5_2570.
Step 3: S-Adenosyl-L-homocysteine => L-Homocysteine. S-Adenosyl-L-homocysteine + H2O <=> Adenosine + L-Homocysteine (R00192, EC 3.13.2.1). Catalysed by adenosylhomocysteinase: KY5_3187c.
Step 4: L-Serine + L-Homocysteine => L-Cystathionine. L-Serine + L-Homocysteine <=> L-Cystathionine + H2O (R01290, EC 4.2.1.22). Catalysed by cystathionine beta-synthase: KY5_3275c.

## Reaction sequence 2 (genes listed for only part of it)
Step 1: L-Aspartate => 4-Phospho-L-aspartate. ATP + L-Aspartate <=> ADP + 4-Phospho-L-aspartate (R00480, EC 2.7.2.4). Catalysed by aspartate kinase: KY5_4287.
Step 2: 4-Phospho-L-aspartate => L-Aspartate 4-semialdehyde. L-Aspartate 4-semialdehyde + Orthophosphate + NADP+ <=> 4-Phospho-L-aspartate + NADPH + H+ (R02291, EC 1.2.1.11). Catalysed by aspartate-semialdehyde dehydrogenase: KY5_2777, KY5_4288.
Step 3: L-Aspartate 4-semialdehyde <=> L-Homoserine. L-Homoserine + NAD+ <=> L-Aspartate 4-semialdehyde + NADH + H+ (R01773, EC 1.1.1.3). Catalysed by homoserine dehydrogenase: KY5_5472. Alternatively: L-Homoserine + NADP+ <=> L-Aspartate 4-semialdehyde + NADPH + H+ (R01775, EC 1.1.1.3). Catalysed by homoserine dehydrogenase: KY5_5472.
Step 4: L-Homoserine <=> O-Succinyl-L-homoserine. Reaction R01777. No gene is listed for this step.
Step 5: O-Succinyl-L-homoserine => L-Cystathionine. O-Succinyl-L-homoserine + L-Cysteine <=> L-Cystathionine + Succinate (R03260, EC 2.5.1.48). Catalysed by cystathionine gamma-synthase: KY5_5095.
Step 6: From the product of step 3: L-Homoserine => O-Phospho-L-homoserine. ATP + L-Homoserine <=> ADP + O-Phospho-L-homoserine (R01771, EC 2.7.1.39). Catalysed by homoserine kinase: KY5_5474.
Step 7: O-Phospho-L-homoserine => L-Cystathionine. Reaction R13363. No gene is listed for this step.
Step 8: L-Cystathionine => L-Homocysteine. L-Cystathionine + H2O <=> L-Homocysteine + Ammonia + Pyruvate (R01286, EC 4.4.1.13). Catalysed by cysteine-S-conjugate beta-lyase: KY5_7927c.
Step 9: L-Homocysteine => L-Methionine. 5-Methyltetrahydrofolate + L-Homocysteine <=> Tetrahydrofolate + L-Methionine (R00946, EC 2.1.1.13). Catalysed by 5-methyltetrahydrofolate--homocysteine methyltransferase: KY5_1460c. Alternatively: 5-Methyltetrahydropteroyltri-L-glutamate + L-Homocysteine <=> Tetrahydropteroyltri-L-glutamate + L-Methionine (R04405, EC 2.1.1.14). Catalysed by 5-methyltetrahydropteroyltriglutamate--homocysteine methyltransferase: KY5_7612c.

## Further reactions
- S-Adenosylmethioninamine => 5'-Methylthioadenosine. S-Adenosylmethioninamine + Putrescine <=> 5'-Methylthioadenosine + Spermidine (R01920, EC 2.5.1.16). Catalysed by spermidine synthase: KY5_4250.
- 5'-Methylthioadenosine => S-Methyl-5-thio-D-ribose 1-phosphate. 5'-Methylthioadenosine + Orthophosphate <=> Adenine + S-Methyl-5-thio-D-ribose 1-phosphate (R01402, EC 2.4.2.28). Catalysed by 5'-methylthioadenosine phosphorylase: KY5_3389; purine-nucleoside/S-methyl-5'-thioadenosine phosphorylase / adenosine deaminase: KY5_2061c.
- S-Methyl-5-thio-D-ribose 1-phosphate <=> S-Methyl-5-thio-D-ribulose 1-phosphate (R04420, EC 5.3.1.23). Catalysed by methylthioribose-1-phosphate isomerase: KY5_1469c, KY5_3178c.
- 2,3-Diketo-5-methylthiopentyl-1-phosphate => 1,2-Dihydroxy-5-(methylthio)pent-1-en-3-one. 2,3-Diketo-5-methylthiopentyl-1-phosphate + H2O <=> 1,2-Dihydroxy-5-(methylthio)pent-1-en-3-one + Orthophosphate (R07395, EC 3.1.3.77). Catalysed by enolase-phosphatase E1: KY5_1467.
- 1,2-Dihydroxy-5-(methylthio)pent-1-en-3-one => 4-Methylthio-2-oxobutanoic acid. 1,2-Dihydroxy-5-(methylthio)pent-1-en-3-one + Oxygen <=> 4-Methylthio-2-oxobutanoic acid + Formate (R07364, EC 1.13.11.54). Catalysed by 1,2-dihydroxy-3-keto-5-methylthiopentene dioxygenase: KY5_1466.
- L-Cystathionine <=> L-Cysteine. L-Cystathionine + H2O <=> L-Cysteine + Ammonia + 2-Oxobutanoate (R01001, EC 4.4.1.1). Catalysed by cystathionine gamma-lyase: KY5_4018.
- O-Acetyl-L-serine + Hydrogen sulfide => L-Cysteine. O-Acetyl-L-serine + Hydrogen sulfide <=> L-Cysteine + Acetate (R00897, EC 2.5.1.47). Catalysed by cysteine synthase: KY5_0845c.
- L-Methionine => Methanethiol. L-Methionine + H2O <=> Methanethiol + Ammonia + 2-Oxobutanoate (R00654, EC 4.4.1.11). Catalysed by methionine-gamma-lyase: KY5_0423c.
- 5'-Methylthioadenosine => 5'-S-Methyl-5'-thioinosine. 5'-Methylthioadenosine + H2O <=> 5'-S-Methyl-5'-thioinosine + Ammonia (R09660, EC 3.5.4.31). Catalysed by 5-methylthioadenosine/S-adenosylhomocysteine deaminase: KY5_1475, KY5_1922c.
- 1,2-Dihydroxy-5-(methylthio)pent-1-en-3-one => 3-(Methylthio)propanoate. 1,2-Dihydroxy-5-(methylthio)pent-1-en-3-one + Oxygen <=> 3-(Methylthio)propanoate + Formate + CO (R07363, EC 1.13.11.53). Catalysed by 1,2-dihydroxy-3-keto-5-methylthiopentene dioxygenase: KY5_1466.
- L-Homocysteine => L-Methionine. S-Methyl-L-methionine + L-Homocysteine <=> 2 L-Methionine (R11063, EC 2.1.1.10). Catalysed by homocysteine S-methyltransferase: KY5_0965.
- S-Inosyl-L-homocysteine => S-Adenosyl-L-homocysteine. S-Adenosyl-L-homocysteine + H2O <=> S-Inosyl-L-homocysteine + Ammonia (R00193, EC 3.5.4.28). Catalysed by 5-methylthioadenosine/S-adenosylhomocysteine deaminase: KY5_1475, KY5_1922c.
- O-Acetyl-L-homoserine => L-Homocysteine. O-Acetyl-L-homoserine + Thiosulfate + Thioredoxin + H+ <=> L-Homocysteine + Sulfite + Thioredoxin disulfide + Acetate (R02026). Catalysed by cystathionine gamma-synthase: KY5_5095.
- O-Acetyl-L-homoserine => L-Cystathionine. O-Acetyl-L-homoserine + L-Cysteine <=> L-Cystathionine + Acetate (R03217, EC 2.5.1.48). Catalysed by cystathionine gamma-synthase: KY5_5095.
- O-Succinyl-L-homoserine => 2-Oxobutanoate. O-Succinyl-L-homoserine + H2O <=> 2-Oxobutanoate + Succinate + Ammonia (R00999, EC 2.5.1.48). Catalysed by cystathionine gamma-synthase: KY5_5095.
- 2-Oxobutanoate <=> (S)-2-Aminobutanoate. (S)-2-Aminobutanoate + 2-Oxoglutarate <=> 2-Oxobutanoate + L-Glutamate (R10991, EC 2.6.1.42). Catalysed by branched-chain amino acid aminotransferase: KY5_0495, KY5_1331c, KY5_5691.
- (S)-2-Aminobutanoate => gamma-L-Glutamyl-L-2-aminobutyrate. ATP + L-Glutamate + (S)-2-Aminobutanoate <=> ADP + Orthophosphate + gamma-L-Glutamyl-L-2-aminobutyrate (R10993, EC 6.3.2.2). Catalysed by glutamate---cysteine ligase: KY5_7468c.
- O-Succinyl-L-homoserine => L-Homocysteine. O-Succinyl-L-homoserine + Hydrogen sulfide <=> L-Homocysteine + Succinate (R01288, EC 2.5.1.48). Catalysed by cystathionine gamma-synthase: KY5_5095.
- L-Cysteine <=> Pyruvate. L-Cysteine + H2O <=> Hydrogen sulfide + Pyruvate + Ammonia (R00782, EC 4.4.1.1, 4.4.1.13). Catalysed by cystathionine gamma-lyase: KY5_4018; cysteine-S-conjugate beta-lyase: KY5_7927c.
- 3-Sulfino-L-alanine <=> L-Alanine + Sulfur dioxide (R00863, EC 4.1.1.12). Catalysed by aspartate 4-decarboxylase: KY5_2946.
- 3-Sulfino-L-alanine => 3-Sulfinylpyruvate. 3-Sulfino-L-alanine + 2-Oxoglutarate <=> 3-Sulfinylpyruvate + L-Glutamate (R02619, EC 2.6.1.1). Catalysed by aspartate aminotransferase: KY5_4777c.
- Mercaptopyruvate => Pyruvate. Mercaptopyruvate + Thioredoxin <=> Hydrogen sulfide + Pyruvate + Thioredoxin disulfide (R03105, EC 2.8.1.2). Catalysed by thiosulfate/3-mercaptopyruvate sulfurtransferase: KY5_3789c, KY5_5983.
- L-Cysteine <=> Mercaptopyruvate. L-Cysteine + 2-Oxoglutarate <=> Mercaptopyruvate + Glutamate (R00896, EC 2.6.1.1). Catalysed by aspartate aminotransferase: KY5_4777c.
- L-Cysteate <=> 3-Sulfopyruvate. L-Cysteate + 2-Oxoglutarate <=> 3-Sulfopyruvate + L-Glutamate (R02433, EC 2.6.1.1). Catalysed by aspartate aminotransferase: KY5_4777c.
- L-Cysteine <=> D-Cysteine (R00903, EC 5.1.1.10). Catalysed by amino-acid racemase: KY5_3235c.
- L-Cystine => Thiocysteine. L-Cystine + H2O <=> Pyruvate + Ammonia + Thiocysteine (R02408, EC 4.4.1.1, 4.4.1.13). Catalysed by cystathionine gamma-lyase: KY5_4018; cysteine-S-conjugate beta-lyase: KY5_7927c.
- L-Serine => Dehydroalanine. L-Serine <=> Dehydroalanine + H2O (R00590, EC 4.3.1.17). Catalysed by L-serine dehydratase: KY5_5622c.
- O-Phospho-L-serine <=> 3-Phosphonooxypyruvate. O-Phospho-L-serine + 2-Oxoglutarate <=> 3-Phosphonooxypyruvate + L-Glutamate (R04173, EC 2.6.1.52). Catalysed by phosphoserine aminotransferase: KY5_3597.
- 3-Phosphonooxypyruvate <=> 3-Phospho-D-glycerate. 3-Phospho-D-glycerate + NAD+ <=> 3-Phosphonooxypyruvate + NADH + H+ (R01513, EC 1.1.1.95). Catalysed by D-3-phosphoglycerate dehydrogenase / 2-oxoglutarate reductase: KY5_0771c, KY5_5674.
- O-Phospho-L-serine => L-Cysteine. O-Phospho-L-serine + Hydrogen sulfide <=> L-Cysteine + Orthophosphate (R07274, EC 2.5.1.47). Catalysed by cysteine synthase: KY5_0845c.
- O-Phospho-L-serine => S-Sulfo-L-cysteine. O-Phospho-L-serine + Thiosulfate <=> S-Sulfo-L-cysteine + Orthophosphate (R12092, EC 2.8.5.1). Catalysed by S-sulfo-L-cysteine synthase (3-phospho-L-serine-dependent): KY5_3864c.
- 1-Aminocyclopropane-1-carboxylate => 2-Oxobutanoate. 1-Aminocyclopropane-1-carboxylate + H2O <=> 2-Oxobutanoate + Ammonia (R00997, EC 3.5.99.7). Catalysed by 1-aminocyclopropane-1-carboxylate deaminase: KY5_1816c.
- (2R)-3-Sulfolactate <=> 3-Sulfopyruvate. (2R)-3-Sulfolactate + NAD+ <=> 3-Sulfopyruvate + NADH + H+ (R07136, EC 1.1.1.37). Catalysed by malate dehydrogenase: KY5_4913.

This pathway is Cysteine and methionine metabolism - Streptomyces formicae.
KEGG pathway sfk00270
Class: Metabolism > Amino acid metabolism

## Modules complete in this genome
- Methionine degradation (M00035)
- Cysteine biosynthesis, homocysteine + serine => cysteine (M00338)
